Amino sugar and nucleotide sugar metabolism in unclassified Veillonella (metagenomic species pangenome msp_1294)
Subsystem of Gut microbiome atlas model msp_1294, a genome-scale metabolic model of unclassified Veillonella (metagenomic species pangenome msp_1294). It holds 12 reactions.
The model file names no subsystems; reactions are grouped by the subsystem or pathway that their identifiers have in BiGG, VMH, KEGG or MetaCyc, so a group may be only a fragment of its pathway.

- H2O + Chitobiose => 2 N-Acetyl-D-glucosamine in the cytosol. Hexosaminidase (EC 3.2.1.52), no gene assigned.
- CTP + Neu5Ac => PPi + CMP-N-acetylneuraminate in the cytosol. CTP:N-acylneuraminate cytidylyltransferase (EC 2.7.7.43), no gene assigned.
- D-Glucosamine1-phosphate <=> D-Glucosamine phosphate in the cytosol. D-Glucosamine 1-phosphate 1,6-phosphomutase (EC 5.4.2.10, 5.4.2.2), no gene assigned.
- H2O + D-Glucosamine phosphate <=> NH3 + D-fructose-6-phosphate in the cytosol. D-Glucosamine-6-phosphate ketol-isomerase(deaminating) (EC 3.5.99.6), no gene assigned.
- CTP + NeuNGc => PPi + CMP-NeuNGc in the cytosol. CTP:N-acylneuraminate cytidylyltransferase (EC 2.7.7.43), no gene assigned.
- Acetyl-CoA + D-Glucosamine1-phosphate => CoA + H+ + N-Acetyl-D-glucosamine1-phosphate in the cytosol. Acetyl-CoA:D-glucosamine-1-phosphate N-acetyltransferase (EC 2.3.1.157, 2.3.1.4), no gene assigned.
- UTP + N-Acetyl-D-glucosamine1-phosphate <=> PPi + UDP-N-acetylglucosamine in the cytosol. UTP:N-acetyl-alpha-D-glucosamine-1-phosphate uridylyltransferase (EC 2.7.7.23), no gene assigned.
- UDP-N-acetylglucosamine <=> UDP-N-acetyl-D-mannosamine in the cytosol. UDP-N-acetyl-D-glucosamine 2-epimerase (EC 5.1.3.14), no gene assigned.
- H2O + UDP-N-acetyl-D-mannosamine => UDP + N-Acetyl-D-mannosamine in the cytosol. rxn01953 (EC 3.1.4.-, 5.1.3.14), no gene assigned.
- UDP-N-acetylglucosamine + Phosphoenolpyruvate <=> Phosphate + H+ + UDP-N-acetylglucosamine enolpyruvate in the cytosol. Phosphoenolpyruvate:UDP-N-acetyl-D-glucosamine (EC 2.5.1.7), no gene assigned.
- NADH + H+ + UDP-N-acetylglucosamine enolpyruvate => NAD + UDP-MurNAc in the cytosol. UDP-N-acetylmuramate:NADP+ oxidoreductase (EC 1.1.1.158), no gene assigned.
- NADPH + H+ + UDP-N-acetylglucosamine enolpyruvate => NADP + UDP-MurNAc in the cytosol. UDP-N-acetylmuramate:NADP+ oxidoreductase (EC 1.1.1.158), no gene assigned.